# Hydroxyacyl-coenzyme A dehydrogenase, mitochondrial (BcDNA.GH12558, Mtpalpha, UniProt Q9V397)

Organism: Drosophila melanogaster
EC: 1.1.1.211; 4.2.1.17
Copies in the complex: 2

## Reactions catalysed
3-Hydroxyhexadecanoyl-CoA + NAD <=> 3-Oxohexadecanoyl-CoA + NADH + Hydrogen Ion
3-Hydroxytetradecanoyl-CoA + NAD <=> 3-Oxotetradecanoyl-CoA + NADH + Hydrogen Ion
3-Hydroxydodecanoyl-CoA + NAD <=> 3-Oxododecanoyl-CoA + NADH + Hydrogen Ion
3-Hydroxydecanoyl-CoA + NAD <=> 3-Oxodecanoyl-CoA + Hydrogen Ion + NADH
3-Hydroxyoctanoyl-CoA + NAD <=> 3-Oxooctanoyl-CoA + Hydrogen Ion + NADH
3-Hydroxyhexanoyl-CoA + NAD <=> 3-Oxohexanoyl-CoA + NADH + Hydrogen Ion
3-Hydroxybutyryl-CoA + NAD => Acetoacetyl-CoA + NADH + Hydrogen Ion
(S)-Hydroxyoctadecanoyl-CoA + NAD => 3-Oxooctadecanoyl-CoA + NADH + Hydrogen Ion